AGORA2 Lactobacillus casei ERR2221325: Exchange/demand reaction
Organism: Lactobacillus casei ERR2221325
162 reactions and 116 genes.
Reactions are grouped by the subsystem they have in other AGORA2 strains.

1. Demand for ATP, Cytosolic
   ATP + H2O -> ADP + H+ + phosphate  (cytoplasm)

2. DNA replication
   -> DNA replication  (cytoplasm)
   Genes: ERR2221325.contigs.RAST.CDS.3015 and ERR2221325.contigs.RAST.CDS.2873 and ERR2221325.contigs.RAST.CDS.2884 and ERR2221325.contigs.RAST.CDS.2070 and (ERR2221325.contigs.RAST.CDS.1340 or ERR2221325.contigs.RAST.CDS.3212) and ERR2221325.contigs.RAST.CDS.2404 and ERR2221325.contigs.RAST.CDS.2907 and ERR2221325.contigs.RAST.CDS.2916 and ERR2221325.contigs.RAST.CDS.1349 and ERR2221325.contigs.RAST.CDS.2410 and ERR2221325.contigs.RAST.CDS.2835 and ERR2221325.contigs.RAST.CDS.2069 and ERR2221325.contigs.RAST.CDS.2915 and unknown gene and ERR2221325.contigs.RAST.CDS.2874 and ERR2221325.contigs.RAST.CDS.3134 and unknown gene and ERR2221325.contigs.RAST.CDS.2409 and ERR2221325.contigs.RAST.CDS.1356 and ERR2221325.contigs.RAST.CDS.3114 and ERR2221325.contigs.RAST.CDS.2403 and (ERR2221325.contigs.RAST.CDS.2401 or ERR2221325.contigs.RAST.CDS.2399 or ERR2221325.contigs.RAST.CDS.195) and ERR2221325.contigs.RAST.CDS.2866

3. Protein biosynthesis
   -> Protein biosynthesis  (cytoplasm)
   Genes: ERR2221325.contigs.RAST.CDS.3210 and ERR2221325.contigs.RAST.CDS.1686 and ERR2221325.contigs.RAST.CDS.1701 and ERR2221325.contigs.RAST.CDS.1000 and (ERR2221325.contigs.RAST.CDS.1651 or ERR2221325.contigs.RAST.CDS.622) and ERR2221325.contigs.RAST.CDS.1731 and ERR2221325.contigs.RAST.CDS.3126 and ERR2221325.contigs.RAST.CDS.2763 and ERR2221325.contigs.RAST.CDS.1703 and (ERR2221325.contigs.RAST.CDS.1283 or ERR2221325.contigs.RAST.CDS.1020) and ERR2221325.contigs.RAST.CDS.2861 and ERR2221325.contigs.RAST.CDS.1296 and ERR2221325.contigs.RAST.CDS.2411 and ERR2221325.contigs.RAST.CDS.3032 and ERR2221325.contigs.RAST.CDS.1702 and ERR2221325.contigs.RAST.CDS.1721 and ERR2221325.contigs.RAST.CDS.1708 and ERR2221325.contigs.RAST.CDS.1775 and ERR2221325.contigs.RAST.CDS.2793 and ERR2221325.contigs.RAST.CDS.1989 and ERR2221325.contigs.RAST.CDS.3093 and ERR2221325.contigs.RAST.CDS.3017 and ERR2221325.contigs.RAST.CDS.1711 and ERR2221325.contigs.RAST.CDS.2066 and unknown gene and ERR2221325.contigs.RAST.CDS.3153 and ERR2221325.contigs.RAST.CDS.1715 and ERR2221325.contigs.RAST.CDS.1321 and ERR2221325.contigs.RAST.CDS.2400 and ERR2221325.contigs.RAST.CDS.1709 and ERR2221325.contigs.RAST.CDS.1955 and ERR2221325.contigs.RAST.CDS.2281 and ERR2221325.contigs.RAST.CDS.3180 and ERR2221325.contigs.RAST.CDS.1716 and ERR2221325.contigs.RAST.CDS.3133 and ERR2221325.contigs.RAST.CDS.1732 and ERR2221325.contigs.RAST.CDS.1726 and ERR2221325.contigs.RAST.CDS.3205 and ERR2221325.contigs.RAST.CDS.1725 and ERR2221325.contigs.RAST.CDS.2067 and ERR2221325.contigs.RAST.CDS.2755 and ERR2221325.contigs.RAST.CDS.1036 and ERR2221325.contigs.RAST.CDS.1007 and ERR2221325.contigs.RAST.CDS.2996 and ERR2221325.contigs.RAST.CDS.1717 and ERR2221325.contigs.RAST.CDS.3237 and ERR2221325.contigs.RAST.CDS.3016 and ERR2221325.contigs.RAST.CDS.3108 and ERR2221325.contigs.RAST.CDS.1710 and ERR2221325.contigs.RAST.CDS.2018 and ERR2221325.contigs.RAST.CDS.2836 and ERR2221325.contigs.RAST.CDS.493 and ERR2221325.contigs.RAST.CDS.1714 and ERR2221325.contigs.RAST.CDS.1724 and ERR2221325.contigs.RAST.CDS.1719 and ERR2221325.contigs.RAST.CDS.1723 and ERR2221325.contigs.RAST.CDS.3033 and ERR2221325.contigs.RAST.CDS.2398 and ERR2221325.contigs.RAST.CDS.2065 and ERR2221325.contigs.RAST.CDS.3155 and ERR2221325.contigs.RAST.CDS.1713 and ERR2221325.contigs.RAST.CDS.1720 and ERR2221325.contigs.RAST.CDS.3179 and ERR2221325.contigs.RAST.CDS.3104 and ERR2221325.contigs.RAST.CDS.1932 and ERR2221325.contigs.RAST.CDS.1685 and ERR2221325.contigs.RAST.CDS.1699 and ERR2221325.contigs.RAST.CDS.1041 and ERR2221325.contigs.RAST.CDS.1722 and ERR2221325.contigs.RAST.CDS.1712 and ERR2221325.contigs.RAST.CDS.1707 and ERR2221325.contigs.RAST.CDS.1001 and ERR2221325.contigs.RAST.CDS.2838 and ERR2221325.contigs.RAST.CDS.3204 and ERR2221325.contigs.RAST.CDS.3027 and ERR2221325.contigs.RAST.CDS.2028 and ERR2221325.contigs.RAST.CDS.1718

4. RNA transcription
   -> RNA transcription  (cytoplasm)
   Genes: unknown gene and (ERR2221325.contigs.RAST.CDS.867 or ERR2221325.contigs.RAST.CDS.433 or ERR2221325.contigs.RAST.CDS.1736 or ERR2221325.contigs.RAST.CDS.1278) and ERR2221325.contigs.RAST.CDS.3083 and ERR2221325.contigs.RAST.CDS.2526 and ERR2221325.contigs.RAST.CDS.2527 and ERR2221325.contigs.RAST.CDS.1700 and ERR2221325.contigs.RAST.CDS.3014 and ERR2221325.contigs.RAST.CDS.3115 and unknown gene and ERR2221325.contigs.RAST.CDS.2412 and ERR2221325.contigs.RAST.CDS.1735 and ERR2221325.contigs.RAST.CDS.2887 and ERR2221325.contigs.RAST.CDS.3105

Boundary reactions, cytoplasm, leaves the system: 4-Hydroxy-benzyl alcohol; 5-deoxyribose; glycolaldehyde; Hydroquinone; Biotin; L-homocysteine; KDO(2)-lipid IV(A) with laurate; teichuronic acid (GlcA + GalNac, 45 repeating unit).

Boundary reactions, cytoplasm, both ways: 4,5-dihydroxy-2,3-pentanedione; Produced biomass; Peptidoglycan polymer (n-1 subunits).

Boundary reactions, extracellular, both ways: meso-2,6-Diaminoheptanedioate; 4-Aminobutanoate; 4-Aminobenzoate; 4-hydroxybenzoate; 5-Methyltetrahydrofolate; L-cysteate(1-); Acetate; Acetaldehyde; N-acetyl-D-glucosamine; D-alanine; L-alanine; L-alanyl-L-aspartate; L-alanyl-L-glutamine; L-alanyl-L-glutamate; L-alanylglycine; L-alanyl-L-histidine; L-alanyl-L-leucine; L-alanyl-L-threonine; L-arabinose; Arbutin; L-arginine; Arsenobetaine; L-asparagine; L-aspartate; Biotin; butanesulfonate; calcium(2+); Cadmium; cellobiose; L-cysteinylglycine; Choline; Choline sulfate; Chloride; Carbon dioxide; Co2+; L-Carnitine; crotonobetaine; Cu2+; L-cysteine; Dextrin; 2-deoxy-D-ribose; ethanesulfonate; Ethanol; Fe2+; Fe3+; Folate; Formate; D-Fructose; galactitol; D-Glucosamine; gamma-butyrobetaine; D-glucose; D-gluconate; L-glutamine; L-glutamate; Glycine; Glycyl-L-asparagine; Glycyl-L-aspartate; glycine betaine; Glycerol; Glycerol 3-phosphate; Gly-Cys; Glycyl-L-glutamine; Glycyl-L-glutamate; Glycylleucine; Glycyl-L-methionine; Glycylphenylalanine; Glycylproline; Glycyl-L-tyrosine; proton; Water; hexanesulfonate; Hg2+; L-histidine; L-isoleucine; myo-inositol; Isethionic acid; potassium; Kestose (2 fru, 1 glc inulin-type fructo-oligosaccharide); Kestopentaose (4 fru, 1 glc inulin-type fructo-oligosaccharide); Kestotetraose (3 fru, 1 glc inulin-type fructo-oligosaccharide); D-lactate; L-lactate; Lactose; L-leucine; L-lysine; Maltose; Maltohexaose; maltotriose; D-Mannose; mannotriose (beta-1,4); Melibiose; D-Methionine; L-methionine; L-methionyl-L-alanine; L-methionine-R-sulfoxide; L-Methionine Sulfoxide; magnesium; Mn2+; D-Mannitol; 3-(n-Morpholino)Propanesulfonic Acid; Menaquinone 7; methanesulfonate; Sodium; Nicotinate; Nicotinamide; Ammonium; Nitrate; O2; octadecanoate (n-C18:0); Orotate; Lead; L-phenylalanine; Protoheme; hydrogenphosphate; (R)-Pantothenate; L-proline; Putrescine; Pyridoxamine; Pyridoxal; Pyridoxine; D-ribose; Riboflavin; Salicin; D-glucitol; D-serine; L-serine; sulfate; Spermidine; Stachyose; Succinate; Sucrose; sulfoacetate; D-tagatose; Taurine; 5,6,7,8-Tetrahydrofolate; Thiamin; L-threonine; Trehalose; L-tryptophan; L-tyrosine; uracil; Urea; L-valine; Xanthine; aldehydo-D-xylose; Zinc.

Genes: ERR2221325.contigs.RAST.CDS.3015, ERR2221325.contigs.RAST.CDS.2873, ERR2221325.contigs.RAST.CDS.2884, ERR2221325.contigs.RAST.CDS.2070, ERR2221325.contigs.RAST.CDS.1340, ERR2221325.contigs.RAST.CDS.3212, ERR2221325.contigs.RAST.CDS.2404, ERR2221325.contigs.RAST.CDS.2907, ERR2221325.contigs.RAST.CDS.2916, ERR2221325.contigs.RAST.CDS.1349, ERR2221325.contigs.RAST.CDS.2410, ERR2221325.contigs.RAST.CDS.2835, ERR2221325.contigs.RAST.CDS.2069, ERR2221325.contigs.RAST.CDS.2915, ERR2221325.contigs.RAST.CDS.2874, ERR2221325.contigs.RAST.CDS.3134, ERR2221325.contigs.RAST.CDS.2409, ERR2221325.contigs.RAST.CDS.1356, ERR2221325.contigs.RAST.CDS.3114, ERR2221325.contigs.RAST.CDS.2403, ERR2221325.contigs.RAST.CDS.2401, ERR2221325.contigs.RAST.CDS.2399, ERR2221325.contigs.RAST.CDS.195, ERR2221325.contigs.RAST.CDS.2866, ERR2221325.contigs.RAST.CDS.3210, ERR2221325.contigs.RAST.CDS.1686, ERR2221325.contigs.RAST.CDS.1701, ERR2221325.contigs.RAST.CDS.1000, ERR2221325.contigs.RAST.CDS.1651, ERR2221325.contigs.RAST.CDS.622, ERR2221325.contigs.RAST.CDS.1731, ERR2221325.contigs.RAST.CDS.3126, ERR2221325.contigs.RAST.CDS.2763, ERR2221325.contigs.RAST.CDS.1703, ERR2221325.contigs.RAST.CDS.1283, ERR2221325.contigs.RAST.CDS.1020, ERR2221325.contigs.RAST.CDS.2861, ERR2221325.contigs.RAST.CDS.1296, ERR2221325.contigs.RAST.CDS.2411, ERR2221325.contigs.RAST.CDS.3032, ERR2221325.contigs.RAST.CDS.1702, ERR2221325.contigs.RAST.CDS.1721, ERR2221325.contigs.RAST.CDS.1708, ERR2221325.contigs.RAST.CDS.1775, ERR2221325.contigs.RAST.CDS.2793, ERR2221325.contigs.RAST.CDS.1989, ERR2221325.contigs.RAST.CDS.3093, ERR2221325.contigs.RAST.CDS.3017, ERR2221325.contigs.RAST.CDS.1711, ERR2221325.contigs.RAST.CDS.2066, ERR2221325.contigs.RAST.CDS.3153, ERR2221325.contigs.RAST.CDS.1715, ERR2221325.contigs.RAST.CDS.1321, ERR2221325.contigs.RAST.CDS.2400, ERR2221325.contigs.RAST.CDS.1709, ERR2221325.contigs.RAST.CDS.1955, ERR2221325.contigs.RAST.CDS.2281, ERR2221325.contigs.RAST.CDS.3180, ERR2221325.contigs.RAST.CDS.1716, ERR2221325.contigs.RAST.CDS.3133, ERR2221325.contigs.RAST.CDS.1732, ERR2221325.contigs.RAST.CDS.1726, ERR2221325.contigs.RAST.CDS.3205, ERR2221325.contigs.RAST.CDS.1725, ERR2221325.contigs.RAST.CDS.2067, ERR2221325.contigs.RAST.CDS.2755, ERR2221325.contigs.RAST.CDS.1036, ERR2221325.contigs.RAST.CDS.1007, ERR2221325.contigs.RAST.CDS.2996, ERR2221325.contigs.RAST.CDS.1717, ERR2221325.contigs.RAST.CDS.3237, ERR2221325.contigs.RAST.CDS.3016, ERR2221325.contigs.RAST.CDS.3108, ERR2221325.contigs.RAST.CDS.1710, ERR2221325.contigs.RAST.CDS.2018, ERR2221325.contigs.RAST.CDS.2836, ERR2221325.contigs.RAST.CDS.493, ERR2221325.contigs.RAST.CDS.1714, ERR2221325.contigs.RAST.CDS.1724, ERR2221325.contigs.RAST.CDS.1719, ERR2221325.contigs.RAST.CDS.1723, ERR2221325.contigs.RAST.CDS.3033, ERR2221325.contigs.RAST.CDS.2398, ERR2221325.contigs.RAST.CDS.2065, ERR2221325.contigs.RAST.CDS.3155, ERR2221325.contigs.RAST.CDS.1713, ERR2221325.contigs.RAST.CDS.1720, ERR2221325.contigs.RAST.CDS.3179, ERR2221325.contigs.RAST.CDS.3104, ERR2221325.contigs.RAST.CDS.1932, ERR2221325.contigs.RAST.CDS.1685, ERR2221325.contigs.RAST.CDS.1699, ERR2221325.contigs.RAST.CDS.1041, ERR2221325.contigs.RAST.CDS.1722, ERR2221325.contigs.RAST.CDS.1712, ERR2221325.contigs.RAST.CDS.1707, ERR2221325.contigs.RAST.CDS.1001, ERR2221325.contigs.RAST.CDS.2838, ERR2221325.contigs.RAST.CDS.3204, ERR2221325.contigs.RAST.CDS.3027, ERR2221325.contigs.RAST.CDS.2028, ERR2221325.contigs.RAST.CDS.1718, ERR2221325.contigs.RAST.CDS.867, ERR2221325.contigs.RAST.CDS.433, ERR2221325.contigs.RAST.CDS.1736, ERR2221325.contigs.RAST.CDS.1278, ERR2221325.contigs.RAST.CDS.3083, ERR2221325.contigs.RAST.CDS.2526, ERR2221325.contigs.RAST.CDS.2527, ERR2221325.contigs.RAST.CDS.1700, ERR2221325.contigs.RAST.CDS.3014, ERR2221325.contigs.RAST.CDS.3115, ERR2221325.contigs.RAST.CDS.2412, ERR2221325.contigs.RAST.CDS.1735, ERR2221325.contigs.RAST.CDS.2887, ERR2221325.contigs.RAST.CDS.3105